Ethanolamine degradation in Acetoanaerobium noterae

Class: Amine and polyamine degradation. Proteins placed by automatic annotation (unreviewed entries).

Member: ethanolamine ammonia-lyase (EC 4.3.1.7). Genes: eutB (SAMN02745120_1199, A0A1T5AUV2), eutC (SAMN02745120_1200, A0A1T5AVA9)
  ethanolamine = acetaldehyde + NH4(+) [RHEA:15313]
